Pathway: Two-component system - Pseudonocardia autotrophica
KEGG pathway paut02020
Organism: Pseudonocardia autotrophica (Prokaryotes > Bacteria > Actinomycetota > Pseudonocardia)
Projected from a reference pathway through KEGG orthologs, so not all of it need apply to this organism.
Class: Environmental Information Processing > Signal transduction

Interactions and regulation (reference wiring, genes placed by orthology)
Orthophosphate is linked to senX (relation type not given).
senX activates regX_2 by phosphorylation.
regX_2 induces expression of Pdca_05240 [pstS]/Pdca_70770 [pstS] and senX.
Potassium cation activates kdpD.
kdpD activates kdpE by phosphorylation.
kdpE induces expression of kdpA, kdpB and kdpC.
Pdca_53440 [desK] activates Pdca_53450 [desR] by phosphorylation.
mprB_1/mprB_2 activates mprA_1/mprA_2 by phosphorylation.
mprA_1/mprA_2 induces expression of Pdca_09030 [pepD]/Pdca_14930 [pepD].
CO is linked to Pdca_48710 [devS] (relation type not given).
Pdca_48710 [devS] activates devR_2 by phosphorylation.
Nitric oxide is linked to Pdca_48710 [devS] (relation type not given).
Pdca_56260 [mtrB] activates regX_1/mtrA by phosphorylation.
regX_1/mtrA induces expression of dnaA.
glnD activates Pdca_18680 [glnB].
Hydrogen is linked to the complex of hybA + hybC (relation type not given).
Pdca_06120 [vanSAc] activates Pdca_06130 [vanRAc] by phosphorylation.

Genes
Pdca_06580: DNA-binding response regulator [K07657]
phoD_1 (Pdca_26850): phosphodiesterase [K01113; EC 3.1.3.1]
[EC:3.1.3.1]
phoD_2 (Pdca_48490): alkaline phosphatase [K01113; EC 3.1.3.1]
senX (Pdca_60750): two-component sensor histidine kinase [K07768; EC 2.7.13.3]
regX_2 (Pdca_60740): DNA-binding response regulator [K07776]
Pdca_05240: phosphate-binding protein PstS [K02040]
Pdca_70770: hypothetical protein [K02040]
Pdca_11440: serine protease [K04771; EC 3.4.21.107]
Pdca_18890: hypothetical protein [K02405]
kdpD (Pdca_18600): sensor histidine kinase [K07646; EC 2.7.13.3]
kdpE (Pdca_18610): DNA-binding response regulator [K07667]
kdpA (Pdca_18570): potassium-transporting ATPase potassium-binding subunit [K01546]
kdpB (Pdca_18580): potassium-transporting ATPase ATP-binding subunit [K01547; EC 7.2.2.6]
kdpC (Pdca_18590): potassium-transporting ATPase KdpC subunit [K01548]
Pdca_22850: hypothetical protein [K07793]
Pdca_28570: hypothetical protein [K07793]
Pdca_29770: hypothetical protein [K07793]
Pdca_49720: C4-dicarboxylate ABC transporter permease [K07793]
Pdca_22860: hypothetical protein [K07794]
Pdca_49730: hypothetical protein [K07794]
Pdca_15100: C4-dicarboxylate ABC transporter substrate-binding protein [K07795]
Pdca_22870: tricarboxylic transport membrane protein [K07795]
Pdca_29790: hypothetical protein [K07795]
Pdca_49740: ABC transporter substrate-binding protein [K07795]
Pdca_32010: cytochrome-c oxidase [K02259; EC 1.17.99.9]
mprB_1 (Pdca_09020): two-component sensor histidine kinase [K07653; EC 2.7.13.3]
mprB_2 (Pdca_25740): two-component sensor histidine kinase [K07653; EC 2.7.13.3]
mprA_1 (Pdca_09010): response regulator MprA [K07669]
mprA_2 (Pdca_25730): DNA-binding response regulator [K07669]
Pdca_09030: hypothetical protein [K08372; EC 3.4.21.-]
Pdca_14930: peptidase S1 [K08372; EC 3.4.21.-]
Pdca_56260: putative sensor histidine kinase MtrB [K07654; EC 2.7.13.3]
regX_1 (Pdca_06250): DNA-binding response regulator [K07670]
mtrA (Pdca_56270): DNA-binding response regulator [K07670]
dnaA (Pdca_00010): chromosomal replication initiator protein DnaA [K02313]
sitA (Pdca_03980): metal ABC transporter substrate-binding protein [K11601]
Pdca_03990: ABC transporter [K11603; EC 7.2.2.5]
Pdca_04000: membrane protein [K11602]
Pdca_06120: two-component sensor histidine kinase [K18351; EC 2.7.13.3]
Pdca_06130: DNA-binding response regulator [K18352]
Pdca_11580: CoA ester lyase [K01644; EC 4.1.3.34]
Pdca_22200: CoA ester lyase [K01644; EC 4.1.3.34]
Pdca_37070: CoA ester lyase [K01644; EC 4.1.3.34]
citE (Pdca_38300): citrate lyase subunit beta [K01644; EC 4.1.3.34]
sfcA (Pdca_30730): malate dehydrogenase [K00027; EC 1.1.1.38]
Pdca_55910: malate dehydrogenase [K00027; EC 1.1.1.38]
Pdca_53440: hypothetical protein [K07778; EC 2.7.13.3]
Pdca_53450: DNA-binding response regulator [K07693]
Pdca_48710: histidine kinase [K07682; EC 2.7.13.3]
devR_2 (Pdca_48700): DNA-binding response regulator [K07695]
cpaF_1 (Pdca_04680): pilus assembly protein CpaF [K02283; EC 7.4.2.8]
cpaF_2 (Pdca_16670): pilus assembly protein CpaF [K02283; EC 7.4.2.8]
Pdca_04670: hypothetical protein [K12510]
Pdca_16660: hypothetical protein [K12510]
Pdca_04660: hypothetical protein [K12511]
Pdca_16650: type II secretion system protein [K12511]
glnD (Pdca_18690): bifunctional uridylyltransferase/uridylyl-removing enzyme [K00990; EC 2.7.7.59]
Pdca_18680: nitrogen regulatory protein P-II 1 [K04751]
glnT_1 (Pdca_09650): glutamine synthetase [K01915; EC 6.3.1.2]
glnT_2 (Pdca_09710): glutamine synthetase [K01915; EC 6.3.1.2]
glnA2 (Pdca_23490): type I glutamate--ammonia ligase [K01915; EC 6.3.1.2]
glnA (Pdca_24500): glutamine synthetase [K01915; EC 6.3.1.2]
glnA3-2 (Pdca_33210): glutamine synthetase [K01915; EC 6.3.1.2]
atoE_1 (Pdca_21010): short-chain fatty acid transporter [K02106]
atoE_2 (Pdca_64350): short-chain fatty acid transporter [K02106]
Pdca_01540: hypothetical protein [K00626; EC 2.3.1.9]
Pdca_07640: acetyl-CoA acetyltransferase [K00626; EC 2.3.1.9]
Pdca_08190: acetyl-CoA acetyltransferase [K00626; EC 2.3.1.9]
atoB_1 (Pdca_10450): acetyl-CoA acetyltransferase [K00626; EC 2.3.1.9]
Pdca_50230: acetyl-CoA acetyltransferase [K00626; EC 2.3.1.9]
atoB_2 (Pdca_53830): acetyl-CoA acetyltransferase [K00626; EC 2.3.1.9]
atoB_3 (Pdca_54430): acetyl-CoA acetyltransferase [K00626; EC 2.3.1.9]
Pdca_63890: acetyl-CoA acetyltransferase [K00626; EC 2.3.1.9]
atoB_4 (Pdca_64410): acetyl-CoA acetyltransferase [K00626; EC 2.3.1.9]
dctA_1 (Pdca_17800): C4-dicarboxylate transport protein [K11103]
dctA_2 (Pdca_19590): C4-dicarboxylate transport protein [K11103]
hybA (Pdca_15820): hydrogenase [K23548; EC 1.12.99.6]
hybC (Pdca_15830): cytochrome-c3 hydrogenase [K23549; EC 1.12.99.6]
Pdca_13380: ABC transporter substrate-binding protein [K11688]
Pdca_26720: ABC transporter substrate-binding protein [K11688]
Pdca_27190: hypothetical protein [K11688]
Pdca_13390: hypothetical protein [K11689]
Pdca_26730: hypothetical protein [K11689]
Pdca_27200: C4-dicarboxylate ABC transporter permease [K11689]
Pdca_13400: hypothetical protein [K11690]
Pdca_26740: ABC transporter permease [K11690]
Pdca_27210: membrane permease [K11690]
Pdca_19800: cyclic nucleotide-binding protein [K10914]
Pdca_29350: hypothetical protein [K10914]
fnr (Pdca_65970): Crp/Fnr family transcriptional regulator [K10914]
glsA (Pdca_21130): glutaminase [K01425; EC 3.5.1.2]
Pdca_33730: hypothetical protein [K01425; EC 3.5.1.2]
Pdca_33740: hypothetical protein [K01425; EC 3.5.1.2]
Pdca_58820: hypothetical protein [K15011; EC 2.7.13.3]
cydA_1 (Pdca_35330): cytochrome ubiquinol oxidase subunit I [K00425; EC 7.1.1.7]
cydA_2 (Pdca_48730): cytochrome ubiquinol oxidase subunit I [K00425; EC 7.1.1.7]
cydB_1 (Pdca_35340): cytochrome c oxidase assembly protein [K00426; EC 7.1.1.7]
cydB_2 (Pdca_48740): cytochrome c oxidase assembly protein [K00426; EC 7.1.1.7]
Pdca_41380: protein-tyrosine-phosphatase [K25307; EC 3.1.3.48]
